Organism: Lotus japonicus
Source: MapMan bin assignment (PLAZA 5.0)

Transcriptional regulator (1):
Lj2g0004740

Transcriptional key regulator (1):
Lj6g0025425

Acyl-CoA synthetase (1):
Lj6g0009514

Fatty acyl-CoA reductase (1):
Lj5g0014129

Hydroxyalkyl alpha-pyrone synthase (2):
Lj1g0017240, Lj3g0022322

Tetraketide alpha-pyrone reductase (2):
Lj3g0000962 Lj2g0011701

Medium-chain fatty acid hydroxylase (1):
Lj3g0005992

Long-chain fatty acid hydroxylase (1):
Lj3g0001076

MapMan bin: Cell wall organisation > sporopollenin > biosynthesis
Identifier: 21.8.1
Parent bin: Cell wall organisation > sporopollenin
Child terms with annotated genes: Cell wall organisation > sporopollenin > biosynthesis > transcriptional regulator (MS1) (1); Cell wall organisation > sporopollenin > biosynthesis > transcriptional key regulator (MS188) (1); Cell wall organisation > sporopollenin > biosynthesis > acyl-CoA synthetase (ACS5) (1); Cell wall organisation > sporopollenin > biosynthesis > fatty acyl-CoA reductase (MS2) (1); Cell wall organisation > sporopollenin > biosynthesis > hydroxyalkyl alpha-pyrone synthase (2); Cell wall organisation > sporopollenin > biosynthesis > tetraketide alpha-pyrone reductase (TKPR) (2); Cell wall organisation > sporopollenin > biosynthesis > medium-chain fatty acid hydroxylase (DEX2) (1); Cell wall organisation > sporopollenin > biosynthesis > long-chain fatty acid hydroxylase (1)
